Organism: Hordeum vulgare
Source: MapMan bin assignment (PLAZA 5.0)

Genes assigned to this bin (1):
- Horvu_MOREX_7H01G010600

MapMan bin: Protein modification > methylation > type-II arginine N-methyltransferase (PRMT7)
Identifier: 18.10.3
Parent bin: Protein modification > methylation
